Pathway: Starch and sucrose metabolism - Botrimarina mediterranea
KEGG pathway bmei00500
Organism: Botrimarina mediterranea (Prokaryotes > Bacteria > Planctomycetota > Botrimarina)
Genes are placed on KEGG's reference pathway by orthology. The organism may not use every step.
Class: Metabolism > Carbohydrate metabolism

## Glycogen biosynthesis, glucose-1P => glycogen/starch (module M00854, complete in this genome)
(1) D-Glucose 1-phosphate => UDP-glucose. Reaction R00289. No gene is listed for this step.
(2) UDP-glucose => Amylose. Reaction R00292. No gene is listed for this step.
(3) From the substrate of step 1: D-Glucose 1-phosphate => ADP-glucose. ATP + D-Glucose 1-phosphate <=> Diphosphate + ADP-glucose (R00948, EC 2.7.7.27). Catalysed by glucose-1-phosphate adenylyltransferase: glgC_1 (Spa11_07610), glgC_2 (Spa11_44930).
(4) ADP-glucose => Amylose. ADP-glucose + Amylose <=> ADP + Amylose (R02421, EC 2.4.1.21). Catalysed by starch synthase: glgA_3 (Spa11_42300).
(5) Amylose <=> Starch (R02110, EC 2.4.1.18). Catalysed by 1,4-alpha-glucan branching enzyme: glgB_1 (Spa11_14930), glgB_2 (Spa11_38270).

## Glycogen degradation, glycogen => glucose-6P (module M00855, partly present)
(1) Starch => D-Glucose 1-phosphate. Starch + Orthophosphate <=> Amylose + D-Glucose 1-phosphate (R02111, EC 2.4.1.1). Catalysed by glycogen phosphorylase: malP (Spa11_37650); 4-alpha-glucanotransferase: amyA (Spa11_42280).
(2) D-Glucose 1-phosphate <=> D-Glucose 6-phosphate (R08639, EC 5.4.2.2). Catalysed by phosphoglucomutase: pgcA (Spa11_05370).

## Further reactions
* Starch => Maltodextrin. Starch + n H2O <=> (n+1) Maltodextrin (R11261, EC 3.2.1.68). Catalysed by isoamylase: glgX (Spa11_08480).
* D-Glucose => D-Glucose 6-phosphate. ATP + D-Glucose <=> ADP + D-Glucose 6-phosphate (R00299, EC 2.7.1.2). Catalysed by glucokinase: glcK (Spa11_00180), nagK_1 (Spa11_17370), nagK_2 (Spa11_22900).
* D-Glucose 6-phosphate <=> D-Fructose 6-phosphate (R00771, EC 5.3.1.9). Catalysed by glucose-6-phosphate isomerase: pgi (Spa11_30310).
* Cellobiose => D-Glucose. Cellobiose + H2O <=> 2 D-Glucose (R00306, EC 3.2.1.21). Catalysed by beta-glucosidase: bglX_2 (Spa11_22650), bglX_3 (Spa11_25740), ybbD (Spa11_25860), bglX_4 (Spa11_32890).
* Cellulose => Cellodextrin. Cellulose + H2O <=> Cellulose + Cellodextrin (R11307, EC 3.2.1.4). Catalysed by endoglucanase: celD (Spa11_40340).
* Cellodextrin => Cellobiose + D-Glucose. Cellodextrin + (n-2) H2O <=> (n-2) D-Glucose + Cellobiose (R02887, EC 3.2.1.21). Catalysed by beta-glucosidase: bglX_2, bglX_3, ybbD, bglX_4.
* Cellodextrin <=> Cellobiose (R11308, EC 3.2.1.4). Catalysed by endoglucanase: celD.
* Starch <=> Dextrin + Maltose (R02112, EC 3.2.1.133). Catalysed by cyclomaltodextrinase / maltogenic alpha-amylase / neopullulanase: tvaII (Spa11_13580), nplT (Spa11_16710).
* Maltose => D-Glucose. Maltose + H2O <=> 2 D-Glucose (R00028, EC 3.2.1.20). Catalysed by alpha-glucosidase: Spa11_23900, Spa11_25380.
* Maltose => D-Glucose + Amylose. Amylose + n D-Glucose <=> n Maltose (R05196, EC 2.4.1.25). Catalysed by 4-alpha-glucanotransferase: amyA.
* Cyclomaltodextrin => Maltodextrin. Cyclomaltodextrin + H2O <=> Maltodextrin (R03122, EC 3.2.1.54). Catalysed by cyclomaltodextrinase / maltogenic alpha-amylase / neopullulanase: tvaII, nplT.
* Maltodextrin => Maltose. Maltodextrin + H2O <=> Maltose (R11262, EC 3.2.1.133). Catalysed by cyclomaltodextrinase / maltogenic alpha-amylase / neopullulanase: tvaII, nplT.
* UDP-glucose => Sucrose 6'-phosphate. UDP-glucose + D-Fructose 6-phosphate <=> UDP + Sucrose 6'-phosphate (R00766, EC 2.4.1.14). Catalysed by sucrose-phosphate synthase: mfpsA (Spa11_29100).
* Sucrose => D-Glucose + D-Fructose. Sucrose + H2O <=> D-Fructose + D-Glucose (R00801, EC 3.2.1.20). Catalysed by alpha-glucosidase: Spa11_23900, Spa11_25380.
* D-Fructose => D-Fructose 6-phosphate. ATP + D-Fructose <=> ADP + D-Fructose 6-phosphate (R00760, EC 2.7.1.4). Catalysed by fructokinase: kdgK_3 (Spa11_29090).
* Sucrose => D-Fructose + Amylose. Sucrose + Amylose <=> D-Fructose + Amylose (R01823, EC 2.4.1.4). Catalysed by amylosucrase: ams (Spa11_29110).
* beta-D-Glucoside => D-Glucose. beta-D-Glucoside + H2O <=> D-Glucose + ROH (R03527, EC 3.2.1.21). Catalysed by beta-glucosidase: bglX_2, bglX_3, ybbD, bglX_4.

## Modules complete in this genome
* Glycogen biosynthesis, glucose-1P => glycogen/starch (M00854)
